One subsystem of Corynebacterium-Pseudopelargi (paromita98/RECONSTRUCTION-OF-GENOME-SCALE-METABOLIC-MODEL), a genome-scale metabolic model of Corynebacterium pseudopelargi: 3 reactions and 1 gene.

- H+ + O2 + NADPH + N,N-Dimethylaniline ⇌ H2O + NADP + N,N-Dimethylaniline N-oxide in the cytosol. N,N-dimethylaniline,NADPH:oxygen oxidoreductase(N-oxide-forming) (EC 1.14.13.8, 1.13.12.11), encoded by NZ_CP033898_1_432295_433353. KEGG R03344; MetaNetX MNXR108107.
- O2 + NADH + (CH3)3N → H2O + NAD + (CH3)3NO in the cytosol. N,N,N-trimethylamine,NADPH:oxygen oxidoreductase (N-oxide-forming) (EC 1.14.13.8, 1.13.12.11), encoded by NZ_CP033898_1_432295_433353.
- O2 + NADPH + Tamoxifen ⇌ H2O + NADP + Tamoxifen N-oxide in the cytosol. tamoxifen,NADPH:oxygen oxidoreductase (N-oxide-forming) (EC 1.14.13.8, 1.13.12.11), encoded by NZ_CP033898_1_432295_433353. KEGG R08266; MetaNetX MNXR111821.

Subsystem: nicotine degradation IV